Organism: Pseudomonas cerasi. Proteins placed by automatic annotation (unreviewed entries).

Member: 6-carboxytetrahydropterin synthase (EC 4.1.2.50). Genes: queD (PL963_02136, A0A193SN09)
  7,8-dihydroneopterin 3'-triphosphate + H2O = 6-carboxy-5,6,7,8-tetrahydropterin + triphosphate + acetaldehyde + 2 H(+) [RHEA:27966]
Member: 7-carboxy-7-deazaguanine synthase (EC 4.3.99.3). Genes: queE (PL963_01418, A0A193SLV1)
  6-carboxy-5,6,7,8-tetrahydropterin + H(+) = 7-carboxy-7-carbaguanine + NH4(+) [RHEA:27974]
Member: 7-cyano-7-deazaguanine synthase (EC 6.3.4.20). Genes: queC (PL963_01419, A0A193SLA4)
  7-carboxy-7-carbaguanine + NH4(+) + 2 ATP = 7-cyano-7-carbaguanine + 2 AMP + 2 diphosphate + 2 H(+) [RHEA:27982]

Pathway: 7-cyano-7-deazaguanine biosynthesis (purine metabolism) in Pseudomonas cerasi.
